# Virion - Hepatitis viruses - Serpula lacrymans
KEGG pathway sla03272
Organism: Serpula lacrymans (Eukaryotes > Fungi > Basidiomycetes > Agaricomycetes)
Projected from a reference pathway through KEGG orthologs, so not all of it need apply to this organism.
Only part of this genome's gene assignments is listed here.
Class: Genetic Information Processing > Information processing in viruses

## Genes
* SERLADRAFT_382747: hypothetical protein [K12194]
* SERLADRAFT_442915: hypothetical protein [K12196]
* SERLADRAFT_461589: hypothetical protein [K12197]
* SERLADRAFT_449493: hypothetical protein [K12200]
* SERLADRAFT_443982: hypothetical protein [K15053]
